MapMan bin: Carbohydrate metabolism > nucleotide sugar biosynthesis > UDP-N-acetylglucosamine biosynthesis > de novo biosynthesis > glutamine:fructose-6-phosphate amidotransferase
Species: Marchantia polymorpha
Database: MapMan bin assignment (PLAZA 5.0)
Identifier: 3.13.9.1.1
Parent bin: Carbohydrate metabolism > nucleotide sugar biosynthesis > UDP-N-acetylglucosamine biosynthesis > de novo biosynthesis

Genes assigned to this bin (1):
- Mapoly0131s0027
